Organism: Methanosphaerula palustris E1-9c, genome GCF_000021965.1 (Euryarchaeota); 1 of 7 orthologous groups of one pathway present.

- DotG, Type IVB secretion/DNA transfer system protein DotG/IcmE, contains pentapeptide repeats (COG1357): MPAL_RS04395 (WP_012617547.1, 290 aa)
Not found in this genome: DotC (COG6034), DotD (COG6035), DotE (COG6036), DotF (COG6037), DotH (COG6038), DotN (COG6039)

Pathway or system: Type IVB secretion/DNA transfer system.
